Path2Models BMID000000142467: Biotin metabolism
Organism: Oryza sativa subsp. japonica
12 reactions and 20 genes.
The model assigns no subsystems; reactions are grouped by the KEGG pathway of their KEGG reaction, so a group may be only a fragment of its pathway. Arrows are two-way because the pipeline did not curate directions.

1. dethiobiotin:sulfur sulfurtransferase (MNXR59220_i), EC 2.8.1.6
   2 H(+) + dethiobiotin(1-) + 2 S-adenosyl-L-methionine + 2 e(-) + a sulfur acceptor <-> biotin + 2 5'-deoxyadenosine + 2 L-methionine zwitterion  (intracellular)
   Genes: Os08t0540100_01

2. 3-hydroxyglutaryl-[acp]-methyl-ester:NADP+ oxidoreductase (MNXR61368_i), EC 1.1.1.100
   H(+) + NADPH + 3-Ketoglutaryl-[acp] methyl ester <-> NADP(+) + 3-Hydroxyglutaryl-[acp] methyl ester  (intracellular)
   Genes: Os02t0503500_01 or Os03t0748100_01 or Os04t0376300_01 or Os06t0185100_00 or Os07t0170000_00 or Os07t0561500_01 or Os10t0456100_00 or Os12t0242700_01

3. 3-hydroxyglutaryl-[acp]-methyl-ester hydro-lyase (MNXR61369_i), EC 4.2.1.59
   H2O + Enoylglutaryl-[acp] methyl ester <-> 3-Hydroxyglutaryl-[acp] methyl ester  (intracellular)
   Genes: Os05t0435700_01 or Os08t0225000_00

4. glutaryl-[acp]-methyl-ester:NADP+ oxidoreductase (MNXR61370_i), EC 1.3.1.10
   H(+) + NADPH + Enoylglutaryl-[acp] methyl ester <-> NADP(+) + Glutaryl-[acp] methyl ester  (intracellular)
   Genes: Os08t0327400_01 or Os09t0277800_01

5. glutaryl-[acp]-methyl-ester:malonyl-[acyl-carrier protein] C-acyltransferase (decarboxylating) (MNXR61371_i), EC 2.3.1.179, 2.3.1.41
   CO(2) + holo-[acyl-carrier protein] + 3-Ketopimeloyl-[acp] methyl ester <-> carboxyacetyl-[acyl-carrier protein] + Glutaryl-[acp] methyl ester  (intracellular)
   Genes: Os02t0196900_01 or Os04t0445700_01 or Os06t0196600_01 or Os07t0616200_01

6. malonyl-[acyl-carrier protein]-methyl-ester:malonyl-[acyl-carrier protein] C-acyltransferase (MNXR61367_i), EC 2.3.1.179, 2.3.1.41
   CO(2) + holo-[acyl-carrier protein] + 3-Ketoglutaryl-[acp] methyl ester <-> carboxyacetyl-[acyl-carrier protein] + Malonyl-[acp] methyl ester  (intracellular)
   Genes: Os02t0196900_01 or Os04t0445700_01 or Os06t0196600_01 or Os07t0616200_01

7. 3-hydroxypimeloyl-[acp]-methyl-ester:NADP+ oxidoreductase (MNXR61372_i), EC 1.1.1.100
   H(+) + NADPH + 3-Ketopimeloyl-[acp] methyl ester <-> NADP(+) + 3-Hydroxypimeloyl-[acp] methyl ester  (intracellular)
   Genes: Os02t0503500_01 or Os03t0748100_01 or Os04t0376300_01 or Os06t0185100_00 or Os07t0170000_00 or Os07t0561500_01 or Os10t0456100_00 or Os12t0242700_01

8. 3-hydroxypimeloyl-[acp]-methyl-ester hydro-lyase (MNXR61373_i), EC 4.2.1.59
   H2O + Enoylpimeloyl-[acp] methyl ester <-> 3-Hydroxypimeloyl-[acp] methyl ester  (intracellular)
   Genes: Os05t0435700_01 or Os08t0225000_00

9. pimelyl-[acyl-carrier protein]-methyl-ester:NADP+ oxidoreductase (MNXR61374_i), EC 1.3.1.10
   H(+) + NADPH + Enoylpimeloyl-[acp] methyl ester <-> Pimelyl-[acyl-carrier protein] methyl ester + NADP(+)  (intracellular)
   Genes: Os08t0327400_01 or Os09t0277800_01

10. S-Adenosyl-L-methionine:8-amino-7-oxononanoate aminotransferase (MNXR700_i), EC 2.6.1.62
   8-amino-7-oxononanoic acid zwitterion + S-adenosyl-L-methionine <-> 7,8-diaminononanoate cation + S-adenosyl-4-methylthio-2-oxobutanoate  (intracellular)
   Genes: Os08t0245400_01

11. 6-Carboxyhexanoyl-CoA:L-alanine C-carboxyhexanoyltransferase (decarboxylating) (MNXR733_i), EC 2.3.1.47
   H(+) + L-alanine zwitterion + pimeloyl-CoA(5-) <-> 8-amino-7-oxononanoic acid zwitterion + CoA + CO(2)  (intracellular)
   Genes: Os01t0736400_02 or Os10t0560900_01

12. RXN-11484.c (MNXR61376_i), EC 2.3.1.47
   8-amino-7-oxononanoic acid zwitterion + CO(2) + holo-[acyl-carrier protein] <-> Pimelyl-[acyl-carrier protein] + L-alanine zwitterion  (intracellular)
   Genes: Os01t0736400_02 or Os10t0560900_01

Genes: Os08t0540100_01, Os08t0245400_01, Os01t0736400_02, Os10t0560900_01, Os02t0503500_01, Os03t0748100_01, Os04t0376300_01, Os06t0185100_00, Os07t0170000_00, Os07t0561500_01, Os10t0456100_00, Os12t0242700_01, Os05t0435700_01, Os08t0225000_00, Os08t0327400_01, Os09t0277800_01, Os02t0196900_01, Os04t0445700_01, Os06t0196600_01, Os07t0616200_01